CDP-diacylglycerol biosynthesis in Torulaspora delbrueckii

Class: Phospholipid metabolism. Proteins placed by automatic annotation (unreviewed entries).

Sub-pathway: CDP-diacylglycerol from sn-glycerol 3-phosphate
Step 3 of 3: phosphatidate cytidylyltransferase (EC 2.7.7.41). Genes: TDEL0D03940 (TDEL_0D03940, G8ZTN4)
  a 1,2-diacyl-sn-glycero-3-phosphate + CTP + H(+) = a CDP-1,2-diacyl-sn-glycerol + diphosphate [RHEA:16229]

Not placed at a step:
Other members. Genes: TDEL0C06150 (TDEL_0C06150, G8ZQL7)
